A KEGG organism pathway
Organism: Rhodoferax sediminis CHu59-6-5 (Prokaryotes > Bacteria > Betaproteobacteria > Rhodoferax)
The steps and any description are KEGG's general ones. This genome's genes are matched to them by orthology.

Reaction sequence 1
(1) alpha-D-Glucose => alpha-D-Glucose 6-phosphate. ATP + alpha-D-Glucose <=> ADP + alpha-D-Glucose 6-phosphate (R01786, EC 2.7.1.2). Catalysed by glucokinase: EUB48_02480.
(2) alpha-D-Glucose 6-phosphate <=> D-Fructose 6-phosphate (R13199, EC 5.3.1.9). Catalysed by glucose-6-phosphate isomerase: EUB48_02925, EUB48_05750.
(3) D-Fructose 6-phosphate => D-Fructose 1,6-bisphosphate. ATP + D-Fructose 6-phosphate <=> ADP + D-Fructose 1,6-bisphosphate (R00756, EC 2.7.1.11). Catalysed by 6-phosphofructokinase 2: EUB48_19095.
(4) D-Fructose 1,6-bisphosphate <=> Glycerone phosphate + D-Glyceraldehyde 3-phosphate (R01068, EC 4.1.2.13). Catalysed by fructose-bisphosphate aldolase, class II: EUB48_00845.
(5) Glycerone phosphate <=> D-Glyceraldehyde 3-phosphate. D-Glyceraldehyde 3-phosphate <=> Glycerone phosphate (R01015, EC 5.3.1.1). Catalysed by triosephosphate isomerase (TIM): EUB48_14155.
(6) D-Glyceraldehyde 3-phosphate <=> 3-Phospho-D-glyceroyl phosphate. D-Glyceraldehyde 3-phosphate + Orthophosphate + NAD+ <=> 3-Phospho-D-glyceroyl phosphate + NADH + H+ (R01061, EC 1.2.1.12). Catalysed by glyceraldehyde 3-phosphate dehydrogenase (phosphorylating): gap (EUB48_00370).
(7) 3-Phospho-D-glyceroyl phosphate <=> 3-Phospho-D-glycerate. ATP + 3-Phospho-D-glycerate <=> ADP + 3-Phospho-D-glyceroyl phosphate (R01512, EC 2.7.2.3). Catalysed by phosphoglycerate kinase: EUB48_00835.
(8) 3-Phospho-D-glycerate <=> 2-Phospho-D-glycerate. 2-Phospho-D-glycerate <=> 3-Phospho-D-glycerate (R01518, EC 5.4.2.11). Catalysed by 2,3-bisphosphoglycerate-dependent phosphoglycerate mutase: EUB48_04820, EUB48_16405; 2,3-bisphosphoglycerate-dependent phosphoglycerate mutase: EUB48_02450, EUB48_05995.
(9) 2-Phospho-D-glycerate <=> Phosphoenolpyruvate. 2-Phospho-D-glycerate <=> Phosphoenolpyruvate + H2O (R00658, EC 4.2.1.11). Catalysed by enolase 1/2/3: EUB48_11200, EUB48_13615.
(10) Phosphoenolpyruvate => Pyruvate. ATP + Pyruvate <=> ADP + Phosphoenolpyruvate (R00200, EC 2.7.1.40). Catalysed by pyruvate kinase: pyk (EUB48_00840), pyk (EUB48_11195).

Reaction sequence 2
(1) Oxaloacetate => Phosphoenolpyruvate. GTP + Oxaloacetate <=> GDP + Phosphoenolpyruvate + CO2 (R00431, EC 4.1.1.32). Catalysed by phosphoenolpyruvate carboxykinase (GTP): EUB48_20790. Alternatively: ITP + Oxaloacetate <=> IDP + Phosphoenolpyruvate + CO2 (R00726, EC 4.1.1.32). Catalysed by phosphoenolpyruvate carboxykinase (GTP): EUB48_20790.
(2) Phosphoenolpyruvate <=> 2-Phospho-D-glycerate. Reaction R00658 (EUB48_11200, EUB48_13615), as in step 9 of reaction sequence 1.
(3) 2-Phospho-D-glycerate <=> 3-Phospho-D-glycerate. Reaction R01518 (EUB48_04820, EUB48_16405, EUB48_02450, EUB48_05995), as in step 8 of reaction sequence 1.
(4) 3-Phospho-D-glycerate <=> 3-Phospho-D-glyceroyl phosphate. Reaction R01512 (EUB48_00835), as in step 7 of reaction sequence 1.
(5) 3-Phospho-D-glyceroyl phosphate <=> D-Glyceraldehyde 3-phosphate. Reaction R01061 (gap), as in step 6 of reaction sequence 1.
(6) D-Glyceraldehyde 3-phosphate <=> Glycerone phosphate. Reaction R01015 (EUB48_14155), as in step 5 of reaction sequence 1.
(7) Glycerone phosphate + D-Glyceraldehyde 3-phosphate <=> D-Fructose 1,6-bisphosphate. Reaction R01068 (EUB48_00845), as in step 4 of reaction sequence 1.
(8) D-Fructose 1,6-bisphosphate => D-Fructose 6-phosphate. D-Fructose 1,6-bisphosphate + H2O <=> D-Fructose 6-phosphate + Orthophosphate (R00762, EC 3.1.3.11). Catalysed by fructose-1,6-bisphosphatase I: EUB48_16900.

Reaction sequence 3
(1) Pyruvate + Thiamin diphosphate => 2-(alpha-Hydroxyethyl)thiamine diphosphate. Pyruvate + Thiamin diphosphate <=> 2-(alpha-Hydroxyethyl)thiamine diphosphate + CO2 (R00014, EC 1.2.4.1). Catalysed by pyruvate dehydrogenase E1 component subunit alpha: pdhA (EUB48_11595); pyruvate dehydrogenase E1 component subunit beta: EUB48_11600; pyruvate dehydrogenase E1 component: aceE (EUB48_01715), aceE (EUB48_11645).
(2) 2-(alpha-Hydroxyethyl)thiamine diphosphate + Enzyme N6-(lipoyl)lysine <=> [Dihydrolipoyllysine-residue acetyltransferase] S-acetyldihydrolipoyllysine + Thiamin diphosphate (R03270, EC 1.2.4.1). Catalysed by pyruvate dehydrogenase E1 component subunit alpha: pdhA; pyruvate dehydrogenase E1 component subunit beta: EUB48_11600; pyruvate dehydrogenase E1 component: aceE.
(3) [Dihydrolipoyllysine-residue acetyltransferase] S-acetyldihydrolipoyllysine <=> Acetyl-CoA + Enzyme N6-(dihydrolipoyl)lysine. Acetyl-CoA + Enzyme N6-(dihydrolipoyl)lysine <=> CoA + [Dihydrolipoyllysine-residue acetyltransferase] S-acetyldihydrolipoyllysine (R02569, EC 2.3.1.12). Catalysed by pyruvate dehydrogenase E2 component (dihydrolipoyllysine-residue acetyltransferase): EUB48_11605, aceF (EUB48_11640).
- Alternative to steps 1-3: Pyruvate => Acetyl-CoA. Pyruvate + CoA + NAD+ <=> Acetyl-CoA + CO2 + NADH + H+ (R00209, EC 1.2.1.104). Catalysed by pyruvate dehydrogenase E1 component subunit alpha: pdhA; pyruvate dehydrogenase E1 component subunit beta: EUB48_11600; pyruvate dehydrogenase E1 component: aceE; dihydrolipoyl dehydrogenase: lpdA (EUB48_11475), lpdA (EUB48_11530), lpdA (EUB48_11630); pyruvate dehydrogenase E2 component (dihydrolipoyllysine-residue acetyltransferase): EUB48_11605, aceF. Alternatively: 2 Reduced ferredoxin + Acetyl-CoA + CO2 + 2 H+ <=> 2 Oxidized ferredoxin + Pyruvate + CoA (R01196, EC 1.2.7.11). Catalysed by 2-oxoglutarate/2-oxoacid ferredoxin oxidoreductase subunit alpha: EUB48_11825; 2-oxoglutarate/2-oxoacid ferredoxin oxidoreductase subunit beta: EUB48_11820.
(4) Enzyme N6-(dihydrolipoyl)lysine <=> Enzyme N6-(lipoyl)lysine. Enzyme N6-(dihydrolipoyl)lysine + NAD+ <=> Enzyme N6-(lipoyl)lysine + NADH + H+ (R07618, EC 1.8.1.4). Catalysed by dihydrolipoyl dehydrogenase: lpdA.

Further reactions
- beta-D-Glucose => beta-D-Glucose 6-phosphate. ATP + beta-D-Glucose <=> ADP + beta-D-Glucose 6-phosphate (R01600, EC 2.7.1.2). Catalysed by glucokinase: EUB48_02480.
- alpha-D-Glucose 6-phosphate <=> beta-D-Glucose 6-phosphate (R02739, EC 5.3.1.9). Catalysed by glucose-6-phosphate isomerase: EUB48_02925, EUB48_05750.
- alpha-D-Glucose 6-phosphate <=> beta-D-Fructose 6-phosphate (R02740, EC 5.3.1.9). Catalysed by glucose-6-phosphate isomerase: EUB48_02925, EUB48_05750.
- D-Glyceraldehyde 3-phosphate => 3-Phospho-D-glycerate. D-Glyceraldehyde 3-phosphate + NADP+ + H2O <=> 3-Phospho-D-glycerate + NADPH + H+ (R01058, EC 1.2.1.9). Catalysed by glyceraldehyde-3-phosphate dehydrogenase (NADP+): EUB48_07335.
- Pyruvate <=> Phosphoenolpyruvate. ATP + Pyruvate + H2O <=> AMP + Phosphoenolpyruvate + Orthophosphate (R00199, EC 2.7.9.2). Catalysed by pyruvate, water dikinase: EUB48_08990, EUB48_12360.
- Acetyl-CoA => Acetate. ATP + Acetate + CoA <=> ADP + Acetyl-CoA + Orthophosphate (R00229, EC 6.2.1.13). Catalysed by acetate---CoA ligase (ADP-forming): EUB48_15225, EUB48_15285.
- Acetate => Acetyl-CoA. ATP + Acetate + CoA <=> AMP + Diphosphate + Acetyl-CoA (R00235, EC 6.2.1.1). Catalysed by acetyl-CoA synthetase: EUB48_04620, acs (EUB48_08395), acsA (EUB48_11590), EUB48_16880.
- Acetaldehyde <=> Acetate. Acetaldehyde + NAD+ + H2O <=> Acetate + NADH + H+ (R00710, EC 1.2.1.3). Catalysed by aldehyde dehydrogenase (NAD+): EUB48_09645, EUB48_15895; alcohol / (R,R)-butanediol / aldehyde dehydrogenase: EUB48_10555.
- Ethanol <=> Acetaldehyde. Ethanol + NADP+ <=> Acetaldehyde + NADPH + H+ (R00746, EC 1.1.1.2). Catalysed by alcohol dehydrogenase (NADP+): EUB48_16470.
- Ethanol <=> Acetaldehyde. Ethanol + NAD+ <=> Acetaldehyde + NADH + H+ (R00754, EC 1.1.1.1). Catalysed by S-(hydroxymethyl)glutathione dehydrogenase / alcohol dehydrogenase: EUB48_13135; alcohol dehydrogenase, propanol-preferring: EUB48_08595; alcohol / (R,R)-butanediol / aldehyde dehydrogenase: EUB48_10555.
- D-Glucose 1-phosphate <=> alpha-D-Glucose 6-phosphate (R00959, EC 5.4.2.2). Catalysed by phosphoglucomutase: EUB48_05760.

The pathway described above: Glycolysis / Gluconeogenesis - Rhodoferax sediminis CHu59-6-5
KEGG pathway rhf00010
Class: Metabolism > Carbohydrate metabolism

Modules complete in this genome
- Glycolysis, core module involving three-carbon compounds (M00002)
- Gluconeogenesis, oxaloacetate => fructose-6P (M00003)
- Glycolysis (Embden-Meyerhof pathway), glucose => pyruvate (M00001)
- Pyruvate oxidation, pyruvate => acetyl-CoA (M00307)
